# Glycerolipid metabolism - Staphylococcus cohnii
KEGG pathway scoh00561
Organism: Staphylococcus cohnii (Prokaryotes > Bacteria > Bacilli > Staphylococcus)
Derived from the reference map by orthology, which does not show that the pathway is active here.
Only part of this genome's gene assignments is listed here.
Class: Metabolism > Lipid metabolism

Reactions
* D-Glyceraldehyde <=> D-Glycerate. D-Glyceraldehyde + NAD+ + H2O <=> D-Glycerate + NADH + H+ (R01752, EC 1.2.1.3). Catalysed by aldehyde dehydrogenase (NAD+): BZ166_02825, BZ166_05475.
* D-Glycerate => 2-Phospho-D-glycerate. D-Glycerate + ATP <=> 2-Phospho-D-glycerate + ADP (R08572, EC 2.7.1.165). Catalysed by glycerate 2-kinase: BZ166_01830, BZ166_05545.
* Acyl-[acyl-carrier protein] => Acyl phosphate. Acyl-[acyl-carrier protein] + Orthophosphate <=> Acyl phosphate + Acyl-carrier protein (R12240, EC 2.3.1.274). Catalysed by phosphate acyltransferase: BZ166_12180.
